Tetrahydrofolate interconversion in Cohaesibacter celericrescens

Class: One-carbon metabolism. Proteins placed by automatic annotation (unreviewed entries).

Member: glycine hydroxymethyltransferase (EC 2.1.2.1); D-alanine 2-hydroxymethyltransferase (EC 2.1.2.7). Genes: glyA (C0081_11645, A0A2N5XQM6)
  (6R)-5,10-methylene-5,6,7,8-tetrahydrofolate + glycine + H2O = (6S)-5,6,7,8-tetrahydrofolate + L-serine [RHEA:15481]
  (6R)-5,10-methylene-5,6,7,8-tetrahydrofolate + D-alanine + H2O = 2-methylserine + (6S)-5,6,7,8-tetrahydrofolate [RHEA:10064]
Member: methylenetetrahydrofolate reductase (NADH) (EC 1.5.1.54); methylenetetrahydrofolate reductase [NAD(P)H] (EC 1.5.1.20). Genes: metF (C0081_01665, A0A2N5XWT5)
  (6S)-5-methyl-5,6,7,8-tetrahydrofolate + NAD(+) = (6R)-5,10-methylene-5,6,7,8-tetrahydrofolate + NADH + H(+) [RHEA:19821]
Member: formate--tetrahydrofolate ligase (EC 6.3.4.3). Genes: fhs (C0081_03240, A0A2N5XVT3)
  (6S)-5,6,7,8-tetrahydrofolate + formate + ATP = (6R)-10-formyltetrahydrofolate + ADP + phosphate [RHEA:20221]
Member: methylenetetrahydrofolate dehydrogenase (NADP(+)) (EC 1.5.1.5); methenyltetrahydrofolate cyclohydrolase (EC 3.5.4.9). Genes: folD (C0081_03245, A0A2N5XVX0)
  (6R)-5,10-methylene-5,6,7,8-tetrahydrofolate + NADP(+) = (6R)-5,10-methenyltetrahydrofolate + NADPH [RHEA:22812]
  (6R)-5,10-methenyltetrahydrofolate + H2O = (6R)-10-formyltetrahydrofolate + H(+) [RHEA:23700]
